One subsystem of EMBL GEMs Cellvibrio japonicus Ueda107, a genome-scale metabolic model of Cellvibrio japonicus Ueda107: 141 reactions and 17 genes.
The model file names no subsystems; reactions are grouped by the subsystem or pathway that their identifiers have in BiGG, VMH, KEGG or MetaCyc, so a group may be only a fragment of its pathway.

- Dodecanoyl-ACP (n-C12:0ACP) + H+ + Phosphate -> Acyl carrier protein + Dodecanoly-phosphate (n-C12:0) in the cytosol. Acyl-(acyl carrier protein):phosphate acyltransferase (C12:0), encoded by WP_012487297.1 or (WP_012487297.1 and WP_012487300.1).
- Dodecanoly-phosphate (n-C12:0) + Glycerol 3-phosphate -> 1-dodecanoyl-sn-glycerol 3-phosphate + H+ + Phosphate in the cytosol. Acyl-phosphate:glycerol-3-phosphate acyltransferase (C12:0), no gene assigned.
- 1-dodecanoyl-sn-glycerol 3-phosphate + Dodecanoyl-ACP (n-C12:0ACP) -> Acyl carrier protein + 1,2-didodecanoyl-sn-glycerol 3-phosphate in the cytosol. 1-tetradecanoyl-sn-glycerol 3-phosphate O-acyltransferase (n-C12:0) (EC 2.3.1.51), encoded by WP_012485738.1 or WP_041550794.1.
- CTP + H+ + 1,2-didodecanoyl-sn-glycerol 3-phosphate -> CDP-1,2-didodecanoylglycerol + Diphosphate in the cytosol. CDP-diacylglycerol synthetase (n-C12:0) (EC 2.7.7.41), encoded by WP_012486765.1.
- CDP-1,2-didodecanoylglycerol + Glycerol 3-phosphate -> CMP + H+ + Phosphatidylglycerophosphate (didodecanoyl, n-C12:0) in the cytosol. Phosphatidylglycerol synthase (n-C12:0) (EC 2.7.8.5), encoded by WP_012487407.1.
- H2O + Phosphatidylglycerophosphate (didodecanoyl, n-C12:0) -> Phosphatidylglycerol (didodecanoyl, n-C12:0) + Phosphate in the cytosol. Phosphatidylglycerol phosphate phosphatase (n-C14:0) (EC 3.1.3.27), encoded by WP_012488285.1.
- CDP-1,2-didodecanoylglycerol + L-Serine -> CMP + H+ + Phosphatidylserine (didodecanoyl, n-C12:0) in the cytosol. Phosphatidylserine syntase (n-C12:0) (EC 2.7.8.8), encoded by WP_041551001.1.
- H+ + Phosphatidylserine (didodecanoyl, n-C12:0) -> CO2 + Phosphatidylethanolamine (didodecanoyl, n-C12:0) in the cytosol. Phosphatidylserine decarboxylase (n-C12:0) (EC 4.1.1.65), encoded by WP_012488717.1.
- H2O + 1,2-didodecanoyl-sn-glycerol 3-phosphate -> 1,2-Diacyl-sn-glycerol (didodecanoyl, n-C12:0) + Phosphate in the cytosol. Phosphatidate phosphatase (n-C12:0), no gene assigned.
- 1,2-Diacyl-sn-glycerol (didodecanoyl, n-C12:0) + ATP -> ADP + H+ + 1,2-didodecanoyl-sn-glycerol 3-phosphate in the cytosol. Diacylglycerol kinase (n-C12:0), encoded by WP_012487806.1.
- H+ + Myristoyl-ACP (n-C14:0ACP) + Phosphate -> Acyl carrier protein + Tetradecanoyl-phosphate (n-C14:0) in the cytosol. Acyl-(acyl carrier protein):phosphate acyltransferase (C14:0), encoded by WP_012487297.1 or (WP_012487297.1 and WP_012487300.1).
- Glycerol 3-phosphate + Tetradecanoyl-phosphate (n-C14:0) -> 1-tetradecanoyl-sn-glycerol 3-phosphate + H+ + Phosphate in the cytosol. Acyl-phosphate:glycerol-3-phosphate acyltransferase (C14:0), no gene assigned.
- 1-tetradecanoyl-sn-glycerol 3-phosphate + Myristoyl-ACP (n-C14:0ACP) -> Acyl carrier protein + 1,2-ditetradecanoyl-sn-glycerol 3-phosphate in the cytosol. 1-tetradecanoyl-sn-glycerol 3-phosphate O-acyltransferase (n-C14:0) (EC 2.3.1.51), encoded by WP_012485738.1 or WP_041550794.1.
- CTP + H+ + 1,2-ditetradecanoyl-sn-glycerol 3-phosphate -> CDP-1,2-ditetradecanoylglycerol + Diphosphate in the cytosol. CDP-diacylglycerol synthetase (n-C14:0) (EC 2.7.7.41), no gene assigned.
- CDP-1,2-ditetradecanoylglycerol + Glycerol 3-phosphate -> CMP + H+ + Phosphatidylglycerophosphate (ditetradecanoyl, n-C14:0) in the cytosol. Phosphatidylglycerol synthase (n-C14:0), encoded by WP_012487407.1.
- H2O + Phosphatidylglycerophosphate (ditetradecanoyl, n-C14:0) -> Phosphatidylglycerol (ditetradecanoyl, n-C14:0) + Phosphate in the cytosol. Phosphatidylglycerol phosphate phosphatase (n-C14:0), encoded by WP_012488285.1.
- CDP-1,2-ditetradecanoylglycerol + L-Serine -> CMP + H+ + Phosphatidylserine (ditetradecanoyl, n-C14:0) in the cytosol. Phosphatidylserine syntase (n-C14:0), no gene assigned.
- H+ + Phosphatidylserine (ditetradecanoyl, n-C14:0) -> CO2 + Phosphatidylethanolamine (ditetradecanoyl, n-C14:0) in the cytosol. Phosphatidylserine decarboxylase (n-C14:0), no gene assigned.
- H2O + 1,2-ditetradecanoyl-sn-glycerol 3-phosphate -> 1,2-Diacyl-sn-glycerol (ditetradecanoyl, n-C14:0) + Phosphate in the cytosol. Phosphatidate phosphatase (n-C14:0), no gene assigned.
- 1,2-Diacyl-sn-glycerol (ditetradecanoyl, n-C14:0) + ATP -> ADP + H+ + 1,2-ditetradecanoyl-sn-glycerol 3-phosphate in the cytosol. Diacylglycerol kinase (n-C14:0), encoded by WP_012487806.1.
- H+ + Phosphate + Cis-tetradec-7-enoyl-[acyl-carrier protein] (n-C14:1) -> Acyl carrier protein + Tetradecanoyl-phosphate (n-C14:1) in the cytosol. Acyl-(acyl carrier protein):phosphate acyltransferase (C14:1), encoded by WP_012487297.1 or (WP_012487297.1 and WP_012487300.1).
- Glycerol 3-phosphate + Tetradecanoyl-phosphate (n-C14:1) -> 1-tetradec-7-enoyl-sn-glycerol 3-phosphate + H+ + Phosphate in the cytosol. Acyl-phosphate:glycerol-3-phosphate acyltransferase (C14:1), no gene assigned.
- 1-tetradec-7-enoyl-sn-glycerol 3-phosphate + Cis-tetradec-7-enoyl-[acyl-carrier protein] (n-C14:1) -> Acyl carrier protein + 1,2-ditetradec-7-enoyl-sn-glycerol 3-phosphate in the cytosol. 1-tetradec-7-enoyl-sn-glycerol 3-phosphate O-acyltransferase (n-C14:1) (EC 2.3.1.51), encoded by WP_041550794.1.
- CTP + H+ + 1,2-ditetradec-7-enoyl-sn-glycerol 3-phosphate -> CDP-1,2-ditetradec-7-enoylglycerol + Diphosphate in the cytosol. CDP-diacylglycerol synthetase (n-C14:1) (EC 2.7.7.41), no gene assigned.
- CDP-1,2-ditetradec-7-enoylglycerol + Glycerol 3-phosphate -> CMP + H+ + Phosphatidylglycerophosphate (ditetradec-7-enoyl, n-C14:1) in the cytosol. Phosphatidylglycerol synthase (n-C14:1), encoded by WP_012487407.1.
- H2O + Phosphatidylglycerophosphate (ditetradec-7-enoyl, n-C14:1) -> Phosphatidylglycerol (ditetradec-7-enoyl, n-C14:1) + Phosphate in the cytosol. Phosphatidylglycerol phosphate phosphatase (n-C14:1), encoded by WP_012488285.1.
- CDP-1,2-ditetradec-7-enoylglycerol + L-Serine -> CMP + H+ + Phosphatidylserine (ditetradec-7-enoyl, n-C14:1) in the cytosol. Phosphatidylserine syntase (n-C14:1), no gene assigned.
- H+ + Phosphatidylserine (ditetradec-7-enoyl, n-C14:1) -> CO2 + Phosphatidylethanolamine (ditetradec-7-enoyl, n-C14:1) in the cytosol. Phosphatidylserine decarboxylase (n-C14:1), no gene assigned.
- H2O + 1,2-ditetradec-7-enoyl-sn-glycerol 3-phosphate -> 1,2-Diacyl-sn-glycerol (ditetradec-7-enoyl, n-C14:1) + Phosphate in the cytosol. Phosphatidate phosphatase (n-C14:1), no gene assigned.
- 1,2-Diacyl-sn-glycerol (ditetradec-7-enoyl, n-C14:1) + ATP -> ADP + H+ + 1,2-ditetradec-7-enoyl-sn-glycerol 3-phosphate in the cytosol. Diacylglycerol kinase (n-C14:1), encoded by WP_012487806.1.
- H+ + Palmitoyl-ACP (n-C16:0ACP) + Phosphate -> Acyl carrier protein + Hexadecanoyl-phosphate (n-C16:0) in the cytosol. Acyl-(acyl carrier protein):phosphate acyltransferase (C16:0), encoded by WP_012487297.1 or (WP_012487297.1 and WP_012487300.1).
- Glycerol 3-phosphate + Hexadecanoyl-phosphate (n-C16:0) -> 1-hexadecanoyl-sn-glycerol 3-phosphate + H+ + Phosphate in the cytosol. Acyl-phosphate:glycerol-3-phosphate acyltransferase (C16:0), no gene assigned.
- 1-hexadecanoyl-sn-glycerol 3-phosphate + Palmitoyl-ACP (n-C16:0ACP) -> Acyl carrier protein + 1,2-dihexadecanoyl-sn-glycerol 3-phosphate in the cytosol. 1-hexadecanoyl-sn-glycerol 3-phosphate O-acyltransferase (n-C16:0) (EC 2.3.1.51), encoded by WP_012485738.1 or WP_041550794.1.
- CTP + H+ + 1,2-dihexadecanoyl-sn-glycerol 3-phosphate -> CDP-1,2-dihexadecanoylglycerol + Diphosphate in the cytosol. CDP-diacylglycerol synthetase (n-C16:0) (EC 2.7.7.41), encoded by WP_012486765.1.
- CDP-1,2-dihexadecanoylglycerol + Myo-Inositol -> CMP + H+ + Phosphatidyl 1D myo inositol in the cytosol. CDPPT160, no gene assigned.
- CDP-1,2-dihexadecanoylglycerol + Glycerol 3-phosphate -> CMP + H+ + Phosphatidylglycerophosphate (dihexadecanoyl, n-C16:0) in the cytosol. Phosphatidylglycerol synthase (n-C16:0) (EC 2.7.8.5), encoded by WP_012487407.1.
- H2O + Phosphatidylglycerophosphate (dihexadecanoyl, n-C16:0) -> Phosphatidylglycerol (dihexadecanoyl, n-C16:0) + Phosphate in the cytosol. Phosphatidylglycerol phosphate phosphatase (n-C16:0) (EC 3.1.3.27), encoded by WP_012488285.1.
- CDP-1,2-dihexadecanoylglycerol + L-Serine -> CMP + H+ + Phosphatidylserine (dihexadecanoyl, n-C16:0) in the cytosol. Phosphatidylserine syntase (n-C16:0) (EC 2.7.8.8), encoded by WP_041551001.1.
- H+ + Phosphatidylserine (dihexadecanoyl, n-C16:0) -> CO2 + Phosphatidylethanolamine (dihexadecanoyl, n-C16:0) in the cytosol. Phosphatidylserine decarboxylase (n-C16:0) (EC 4.1.1.65), encoded by WP_012488717.1.
- H+ + Cis-hexadec-9-enoyl-[acyl-carrier protein] (n-C16:1) + Phosphate -> Acyl carrier protein + Hexadecanoyl-phosphate (n-C16:1) in the cytosol. Acyl-(acyl carrier protein):phosphate acyltransferase (C16:1), encoded by WP_012487297.1 or (WP_012487297.1 and WP_012487300.1).
- Glycerol 3-phosphate + Hexadecanoyl-phosphate (n-C16:1) -> 1-hexadec-9-enoyl-sn-glycerol 3-phosphate + H+ + Phosphate in the cytosol. Acyl-phosphate:glycerol-3-phosphate acyltransferase (C16:1), no gene assigned.
- 1-hexadec-9-enoyl-sn-glycerol 3-phosphate + Cis-hexadec-9-enoyl-[acyl-carrier protein] (n-C16:1) -> Acyl carrier protein + 1,2-dihexadec-9-enoyl-sn-glycerol 3-phosphate in the cytosol. 1-hexadec-7-enoyl-sn-glycerol 3-phosphate O-acyltransferase (n-C16:1) (EC 2.3.1.51), encoded by WP_012485738.1 or WP_041550794.1.
- CTP + H+ + 1,2-dihexadec-9-enoyl-sn-glycerol 3-phosphate -> CDP-1,2-dihexadec-9-enoylglycerol + Diphosphate in the cytosol. CDP-diacylglycerol synthetase (n-C16:1) (EC 2.7.7.41), encoded by WP_012486765.1.
- CDP-1,2-dihexadec-9-enoylglycerol + Glycerol 3-phosphate -> CMP + H+ + Phosphatidylglycerophosphate (dihexadec-9-enoyl, n-C16:1) in the cytosol. Phosphatidylglycerol synthase (n-C16:1) (EC 2.7.8.5), encoded by WP_012487407.1.
- H2O + Phosphatidylglycerophosphate (dihexadec-9-enoyl, n-C16:1) -> Phosphatidylglycerol (dihexadec-9-enoyl, n-C16:1) + Phosphate in the cytosol. Phosphatidylglycerol phosphate phosphatase (n-C16:1) (EC 3.1.3.27), encoded by WP_012488285.1.
- CDP-1,2-dihexadec-9-enoylglycerol + L-Serine -> CMP + H+ + Phosphatidylserine (dihexadec-9-enoyl, n-C16:1) in the cytosol. Phosphatidylserine syntase (n-C16:1) (EC 2.7.8.8), encoded by WP_041551001.1.
- H+ + Phosphatidylserine (dihexadec-9-enoyl, n-C16:1) -> CO2 + Phosphatidylethanolamine (dihexadec-9enoyl, n-C16:1) in the cytosol. Phosphatidylserine decarboxylase (n-C16:1) (EC 4.1.1.65), encoded by WP_012488717.1.
- H+ + Octadecanoyl-ACP (n-C18:0ACP) + Phosphate -> Acyl carrier protein + Octadecanoyl-phosphate (n-C18:0) in the cytosol. Acyl-(acyl carrier protein):phosphate acyltransferase (C18:0), encoded by WP_012487297.1 or (WP_012487297.1 and WP_012487300.1).
- Glycerol 3-phosphate + Octadecanoyl-phosphate (n-C18:0) -> 1-octadecanoyl-sn-glycerol 3-phosphate + H+ + Phosphate in the cytosol. Acyl-phosphate:glycerol-3-phosphate acyltransferase (C18:0), no gene assigned.
- 1-octadecanoyl-sn-glycerol 3-phosphate + Octadecanoyl-ACP (n-C18:0ACP) -> Acyl carrier protein + 1,2-dioctadecanoyl-sn-glycerol 3-phosphate in the cytosol. 1-octadecanoyl-sn-glycerol 3-phosphate O-acyltransferase (n-C18:0) (EC 2.3.1.51), encoded by WP_012485738.1 or WP_041550794.1.
- CTP + H+ + 1,2-dioctadecanoyl-sn-glycerol 3-phosphate -> CDP-1,2-dioctadecanoylglycerol + Diphosphate in the cytosol. CDP-diacylglycerol synthetase (n-C18:0) (EC 2.7.7.41), encoded by WP_012486765.1.
- CDP-1,2-dioctadecanoylglycerol + Glycerol 3-phosphate -> CMP + H+ + Phosphatidylglycerophosphate (dioctadecanoyl, n-C18:0) in the cytosol. Phosphatidylglycerol synthase (n-C18:0) (EC 2.7.8.5), encoded by WP_012487407.1.
- H2O + Phosphatidylglycerophosphate (dioctadecanoyl, n-C18:0) -> Phosphatidylglycerol (dioctadecanoyl, n-C18:0) + Phosphate in the cytosol. Phosphatidylglycerol phosphate phosphatase (n-C18:0) (EC 3.1.3.27), encoded by WP_012488285.1.
- CDP-1,2-dioctadecanoylglycerol + L-Serine -> CMP + H+ + Phosphatidylserine (dioctadecanoyl, n-C18:0) in the cytosol. Phosphatidylserine syntase (n-C18:0) (EC 2.7.8.8), encoded by WP_041551001.1.
- H+ + Phosphatidylserine (dioctadecanoyl, n-C18:0) -> CO2 + Phosphatidylethanolamine (dioctadecanoyl, n-C18:0) in the cytosol. Phosphatidylserine decarboxylase (n-C18:0) (EC 4.1.1.65), encoded by WP_012488717.1.
- 1,2-Diacyl-sn-glycerol (dihexadecanoyl, n-C16:0) + ATP -> ADP + H+ + 1,2-dihexadecanoyl-sn-glycerol 3-phosphate in the cytosol. Diacylglycerol kinase (n-C16:0) (EC 2.7.1.107), encoded by WP_012487806.1.
- 1,2-Diacyl-sn-glycerol (dihexadec-9-enoyl, n-C16:1) + ATP -> ADP + H+ + 1,2-dihexadec-9-enoyl-sn-glycerol 3-phosphate in the cytosol. Diacylglycerol kinase (n-C16:1), encoded by WP_012487806.1.
- 1,2-Diacyl-sn-glycerol (dioctadecanoyl, n-C18:0) + ATP -> ADP + H+ + 1,2-dioctadecanoyl-sn-glycerol 3-phosphate in the cytosol. Diacylglycerol kinase (n-C18:0), encoded by WP_012487806.1.
- 1,2-Diacyl-sn-glycerol (dioctadec-11-enoyl, n-C18:1) + ATP -> ADP + H+ + 1,2-dioctadec-11-enoyl-sn-glycerol 3-phosphate in the cytosol. Diacylglycerol kinase (n-C18:1), encoded by WP_012487806.1.
- CTP + H+ + 1,2-dioctadec-11-enoyl-sn-glycerol 3-phosphate -> CDP-1,2-dioctadec-11-enoylglycerol + Diphosphate in the cytosol. CDP-diacylglycerol synthetase (n-C18:1) (EC 2.7.7.41), encoded by WP_012486765.1.
- CDP-1,2-dioctadec-11-enoylglycerol + Glycerol 3-phosphate -> CMP + H+ + Phosphatidylglycerophosphate (dioctadec-11-enoyl, n-C18:1) in the cytosol. Phosphatidylglycerol synthase (n-C18:1) (EC 2.7.8.5), encoded by WP_012487407.1.
- H2O + Phosphatidylglycerophosphate (dioctadec-11-enoyl, n-C18:1) -> Phosphatidylglycerol (dioctadec-11-enoyl, n-C18:1) + Phosphate in the cytosol. Phosphatidylglycerol phosphate phosphatase (n-C18:1) (EC 3.1.3.27), encoded by WP_012488285.1.
- CDP-1,2-dioctadec-11-enoylglycerol + L-Serine -> CMP + H+ + Phosphatidylserine (dioctadec-11-enoyl, n-C18:1) in the cytosol. Phosphatidylserine syntase (n-C18:1) (EC 2.7.8.8), encoded by WP_041551001.1.
- H+ + Phosphatidylserine (dioctadec-11-enoyl, n-C18:1) -> CO2 + Phosphatidylethanolamine (dioctadec-11-enoyl, n-C18:1) in the cytosol. Phosphatidylserine decarboxylase (n-C18:1) (EC 4.1.1.65), encoded by WP_012488717.1.
- Sn-Glycero-3-phosphocholine + H2O -> Choline + Glycerol 3-phosphate + H+ in the periplasm. Glycerophosphodiester phosphodiesterase (Glycerophosphocholine) (EC 3.1.4.46), no gene assigned.
- Sn-Glycero-3-phosphoethanolamine + H2O -> Ethanolamine + Glycerol 3-phosphate + H+ in the cytosol. Glycerophosphodiester phosphodiesterase (Glycerophosphoethanolamine) (EC 3.1.4.46), encoded by WP_012488476.1 or WP_041551629.1.
- Dodecanoyl-ACP (n-C12:0ACP) + Glycerol 3-phosphate -> 1-dodecanoyl-sn-glycerol 3-phosphate + Acyl carrier protein in the cytosol. Glycerol-3-phosphate acyltransferase (C12:0) (EC 2.3.1.15), no gene assigned.
- Glycerol 3-phosphate + Myristoyl-ACP (n-C14:0ACP) -> 1-tetradecanoyl-sn-glycerol 3-phosphate + Acyl carrier protein in the cytosol. Glycerol-3-phosphate acyltransferase (C14:0) (EC 2.3.1.15), no gene assigned.
- Glycerol 3-phosphate + Cis-tetradec-7-enoyl-[acyl-carrier protein] (n-C14:1) -> 1-tetradec-7-enoyl-sn-glycerol 3-phosphate + Acyl carrier protein in the cytosol. Glycerol-3-phosphate acyltransferase (C14:1) (EC 2.3.1.15), no gene assigned.
- Glycerol 3-phosphate + Cis-hexadec-9-enoyl-[acyl-carrier protein] (n-C16:1) -> 1-hexadec-9-enoyl-sn-glycerol 3-phosphate + Acyl carrier protein in the cytosol. Glycerol-3-phosphate acyltransferase (C16:1) (EC 2.3.1.15), no gene assigned.
- Glycerol 3-phosphate + Cis-octadec-11-enoyl-[acyl-carrier protein] (n-C18:1) -> 1-octadec-11-enoyl-sn-glycerol 3-phosphate + Acyl carrier protein in the cytosol. Glycerol-3-phosphate acyltransferase (C18:1) (EC 2.3.1.15), no gene assigned.
- 1-octadec-11-enoyl-sn-glycerol 3-phosphate + Cis-octadec-11-enoyl-[acyl-carrier protein] (n-C18:1) -> Acyl carrier protein + 1,2-dioctadec-11-enoyl-sn-glycerol 3-phosphate in the cytosol. 1-octadec-7-enoyl-sn-glycerol 3-phosphate O-acyltransferase (n-C18:1) (EC 2.3.1.51), encoded by WP_012485738.1 or WP_041550794.1.
- Glycerol 3-phosphate + NAD+ <-> Dihydroxyacetone phosphate + H+ + NADH in the cytosol. Glycerol-3-phosphate dehydrogenase (NAD) (EC 1.1.1.94), encoded by WP_012486410.1.
- Glycerol 3-phosphate + Menaquinone 7 -> Dihydroxyacetone phosphate + Menaquinol 7 in the cytosol. Glycerol 3 phosphate dehydrogenase  menaquinone 7, encoded by WP_012488019.1.
- Glycerophosphoserine + H2O -> Glycerol 3-phosphate + H+ + L-Serine in the periplasm. Glycerophosphodiester phosphodiesterase (Glycerophosphoserine) (EC 3.1.4.46), no gene assigned.
- Glycerophosphoglycerol + H2O -> Glycerol + Glycerol 3-phosphate + H+ in the cytosol. Glycerophosphodiester phosphodiesterase (Glycerophosphoglycerol) (EC 3.1.4.46), encoded by WP_012488476.1.
- Sn-Glycero-3-phospho-1-inositol + H2O -> Glycerol 3-phosphate + H+ + Myo-Inositol in the periplasm. Glycerophosphodiester phosphodiesterase (Glycerophosphoinositol) (EC 3.1.4.44), no gene assigned.
- H2O + Phosphatidylglycerophosphate (didodecanoyl, n-C12:0) -> Phosphatidylglycerol (didodecanoyl, n-C12:0) + Phosphate in the periplasm. Phosphatidylglycerol phosphate phosphatase (periplasm, n-C14:0) (EC 3.1.3.27), encoded by WP_012488285.1.
- 2 Phosphatidylglycerol (didodecanoyl, n-C12:0) <-> Cardiolipin (tetradodecanoyl, n-C12:0) + Glycerol in the periplasm. Cardiolipin synthase (periplasmic, n-C12:0), encoded by WP_012486639.1.
- Cardiolipin (tetradodecanoyl, n-C12:0) + H2O -> H+ + 1,2-didodecanoyl-sn-glycerol 3-phosphate + Phosphatidylglycerol (didodecanoyl, n-C12:0) in the periplasm. Cardiolipin hydrolase (periplasm, n-C12:0), no gene assigned.
- H2O + 1,2-didodecanoyl-sn-glycerol 3-phosphate -> 1-dodecanoyl-sn-glycerol 3-phosphate + Dodecanoate (n-C12:0) + H+ in the periplasm. Phospholipase A2 (phosphatidate, n-C12:0) (periplasm) (EC 3.1.1.4), encoded by WP_012488309.1.
- 1-dodecanoyl-sn-glycerol 3-phosphate + H2O -> Dodecanoate (n-C12:0) + Glycerol 3-phosphate + H+ in the periplasm. Lysophospholipase L1 (2-acylglycerophosphotidate, n-C12:0) (periplasm) (EC 3.1.1.5), encoded by WP_012487239.1.
- H2O + Phosphatidylglycerol (didodecanoyl, n-C12:0) -> 1-Acyl-sn-glycero-3-phosphoglycerol (n-C12:0) + Dodecanoate (n-C12:0) + H+ in the periplasm. Phospholipase A2 (phosphatidylglycerol, n-C12:0) (periplasm), encoded by WP_012488309.1.
- 1-Acyl-sn-glycero-3-phosphoglycerol (n-C12:0) + H2O -> Dodecanoate (n-C12:0) + Glycerophosphoglycerol + H+ in the periplasm. Lysophospholipase L1 (2-acylglycerophosphoglycerol, n-C12:0) (periplasm), encoded by WP_012487239.1.
- 2 Phosphatidylglycerol (ditetradecanoyl, n-C14:0) <-> Cardiolipin (tetratetradecanoyl, n-C14:0) + Glycerol in the periplasm. Cardiolipin synthase (periplasmic, n-C14:0), encoded by WP_012486639.1.
- Cardiolipin (tetratetradecanoyl, n-C14:0) + H2O -> H+ + 1,2-ditetradecanoyl-sn-glycerol 3-phosphate + Phosphatidylglycerol (ditetradecanoyl, n-C14:0) in the periplasm. Cardiolipin hydrolase (periplasm, n-C14:0), no gene assigned.
- H2O + 1,2-ditetradecanoyl-sn-glycerol 3-phosphate -> 1-tetradecanoyl-sn-glycerol 3-phosphate + H+ + Tetradecanoate (n-C14:0) in the periplasm. Phospholipase A2 (phosphatidate, n-C14:0) (periplasm) (EC 3.1.1.4), encoded by WP_012488309.1.
- 1-tetradecanoyl-sn-glycerol 3-phosphate + H2O -> Glycerol 3-phosphate + H+ + Tetradecanoate (n-C14:0) in the periplasm. Lysophospholipase L1 (2-acylglycerophosphotidate, n-C14:0) (periplasm) (EC 3.1.1.5), encoded by WP_012487239.1.
- H2O + Phosphatidylglycerol (ditetradecanoyl, n-C14:0) -> 1-Acyl-sn-glycero-3-phosphoglycerol (n-C14:0) + H+ + Tetradecanoate (n-C14:0) in the periplasm. Phospholipase A2 (phosphatidylglycerol, n-C14:0) (periplasm), encoded by WP_012488309.1.
- 1-Acyl-sn-glycero-3-phosphoglycerol (n-C14:0) + H2O -> Glycerophosphoglycerol + H+ + Tetradecanoate (n-C14:0) in the periplasm. Lysophospholipase L1 (2-acylglycerophosphoglycerol, n-C14:0) (periplasm), encoded by WP_012487239.1.
- 2 Phosphatidylglycerol (ditetradec-7-enoyl, n-C14:1) <-> Cardiolipin (tetratetradec-7-enoyl, n-C14:1) + Glycerol in the periplasm. Cardiolipin synthase (periplasmic, n-C14:1), encoded by WP_012486639.1.
- Cardiolipin (tetratetradec-7-enoyl, n-C14:1) + H2O -> H+ + 1,2-ditetradec-7-enoyl-sn-glycerol 3-phosphate + Phosphatidylglycerol (ditetradec-7-enoyl, n-C14:1) in the periplasm. Cardiolipin hydrolase (periplasm, n-C14:1), no gene assigned.
- H2O + 1,2-ditetradec-7-enoyl-sn-glycerol 3-phosphate -> 1-tetradec-7-enoyl-sn-glycerol 3-phosphate + H+ + Tetradecenoate (n-C14:1) in the periplasm. Phospholipase A2 (phosphatidate, n-C14:1) (periplasm) (EC 3.1.1.4), encoded by WP_012488309.1.
- 1-tetradec-7-enoyl-sn-glycerol 3-phosphate + H2O -> Glycerol 3-phosphate + H+ + Tetradecenoate (n-C14:1) in the periplasm. Lysophospholipase L1 (2-acylglycerophosphotidate, n-C14:1) (periplasm) (EC 3.1.1.5), encoded by WP_012487239.1.
- H2O + Phosphatidylglycerol (ditetradec-7-enoyl, n-C14:1) -> 1-Acyl-sn-glycero-3-phosphoglycerol (n-C14:1) + H+ + Tetradecenoate (n-C14:1) in the periplasm. Phospholipase A2 (phosphatidylglycerol, n-C14:1) (periplasm), encoded by WP_012488309.1.
- 1-Acyl-sn-glycero-3-phosphoglycerol (n-C14:1) + H2O -> Glycerophosphoglycerol + H+ + Tetradecenoate (n-C14:1) in the periplasm. Lysophospholipase L1 (2-acylglycerophosphoglycerol, n-C14:1) (periplasm), encoded by WP_012487239.1.
- 2 Phosphatidylglycerol (dihexadecanoyl, n-C16:0) <-> Cardiolipin (tetrahexadecanoyl, n-C16:0) + Glycerol in the periplasm. Cardiolipin synthase (periplasmic, n-C16:0), encoded by WP_012486639.1.
- Cardiolipin (tetrahexadecanoyl, n-C16:0) + H2O -> H+ + 1,2-dihexadecanoyl-sn-glycerol 3-phosphate + Phosphatidylglycerol (dihexadecanoyl, n-C16:0) in the periplasm. Cardiolipin hydrolase (periplasm, n-C16:0), no gene assigned.
- H2O + 1,2-dihexadecanoyl-sn-glycerol 3-phosphate -> 1-hexadecanoyl-sn-glycerol 3-phosphate + H+ + Hexadecanoate (n-C16:0) in the periplasm. Phospholipase A2 (phosphatidate, n-C16:0) (periplasm) (EC 3.1.1.4), encoded by WP_012488309.1.
- 1-hexadecanoyl-sn-glycerol 3-phosphate + H2O -> Glycerol 3-phosphate + H+ + Hexadecanoate (n-C16:0) in the periplasm. Lysophospholipase L1 (2-acylglycerophosphotidate, n-C16:0) (periplasm) (EC 3.1.1.5), encoded by WP_012487239.1.
- H2O + Phosphatidylglycerol (dihexadecanoyl, n-C16:0) -> 1-Acyl-sn-glycero-3-phosphoglycerol (n-C16:0) + H+ + Hexadecanoate (n-C16:0) in the periplasm. Phospholipase A2 (phosphatidylglycerol, n-C16:0) (periplasm), encoded by WP_012488309.1.
- 1-Acyl-sn-glycero-3-phosphoglycerol (n-C16:0) + H2O -> Glycerophosphoglycerol + H+ + Hexadecanoate (n-C16:0) in the periplasm. Lysophospholipase L1 (2-acylglycerophosphoglycerol, n-C16:0) (periplasm), encoded by WP_012487239.1.
- 2 Phosphatidylglycerol (dihexadec-9-enoyl, n-C16:1) <-> Cardiolipin (tetrahexadec-9-enoyl, n-C16:1) + Glycerol in the periplasm. Cardiolipin synthase (periplasmic, n-C16:1), encoded by WP_012486639.1.
- Cardiolipin (tetrahexadec-9-enoyl, n-C16:1) + H2O -> H+ + 1,2-dihexadec-9-enoyl-sn-glycerol 3-phosphate + Phosphatidylglycerol (dihexadec-9-enoyl, n-C16:1) in the periplasm. Cardiolipin hydrolase (periplasm, n-C16:1), no gene assigned.
- H2O + 1,2-dihexadec-9-enoyl-sn-glycerol 3-phosphate -> 1-hexadec-9-enoyl-sn-glycerol 3-phosphate + H+ + Hexadecenoate (n-C16:1) in the periplasm. Phospholipase A2 (phosphatidate, n-C16:1) (periplasm), encoded by WP_012488309.1.
- 1-hexadec-9-enoyl-sn-glycerol 3-phosphate + H2O -> Glycerol 3-phosphate + H+ + Hexadecenoate (n-C16:1) in the periplasm. Lysophospholipase L1 (2-acylglycerophosphotidate, n-C16:1) (periplasm), encoded by WP_012487239.1.
- H2O + Phosphatidylglycerol (dihexadec-9-enoyl, n-C16:1) -> 1-Acyl-sn-glycero-3-phosphoglycerol (n-C16:1) + H+ + Hexadecenoate (n-C16:1) in the periplasm. Phospholipase A2 (phosphatidylglycerol, n-C16:1) (periplasm), encoded by WP_012488309.1.
- 1-Acyl-sn-glycero-3-phosphoglycerol (n-C16:1) + H2O -> Glycerophosphoglycerol + H+ + Hexadecenoate (n-C16:1) in the periplasm. Lysophospholipase L1 (2-acylglycerophosphoglycerol, n-C16:1) (periplasm), encoded by WP_012487239.1.
- 2 Phosphatidylglycerol (dioctadecanoyl, n-C18:0) <-> Cardiolipin (tetraoctadecanoyl, n-C18:0) + Glycerol in the periplasm. Cardiolipin synthase (periplasmic, n-C18:0), encoded by WP_012486639.1.
- Cardiolipin (tetraoctadecanoyl, n-C18:0) + H2O -> H+ + 1,2-dioctadecanoyl-sn-glycerol 3-phosphate + Phosphatidylglycerol (dioctadecanoyl, n-C18:0) in the periplasm. Cardiolipin hydrolase (periplasm, n-C18:0), no gene assigned.
- H2O + 1,2-dioctadecanoyl-sn-glycerol 3-phosphate -> 1,2-Diacyl-sn-glycerol (dioctadecanoyl, n-C18:0) + Phosphate in the periplasm. Phosphatidate phosphatase (periplasmic, n-C18:0), no gene assigned.
- H2O + 1,2-dioctadecanoyl-sn-glycerol 3-phosphate -> 1-octadecanoyl-sn-glycerol 3-phosphate + H+ + Octadecanoate (n-C18:0) in the periplasm. Phospholipase A2 (phosphatidate, n-C18:0) (periplasm) (EC 3.1.1.4), encoded by WP_012488309.1.
- 1-octadecanoyl-sn-glycerol 3-phosphate + H2O -> Glycerol 3-phosphate + H+ + Octadecanoate (n-C18:0) in the periplasm. Lysophospholipase L1 (2-acylglycerophosphotidate, n-C18:0) (periplasm) (EC 3.1.1.5), encoded by WP_012487239.1.
- H2O + Phosphatidylglycerol (dioctadecanoyl, n-C18:0) -> 1-Acyl-sn-glycero-3-phosphoglycerol (n-C18:0) + H+ + Octadecanoate (n-C18:0) in the periplasm. Phospholipase A2 (phosphatidylglycerol, n-C18:0) (periplasm), encoded by WP_012488309.1.
- 1-Acyl-sn-glycero-3-phosphoglycerol (n-C18:0) + H2O -> Glycerophosphoglycerol + H+ + Octadecanoate (n-C18:0) in the periplasm. Lysophospholipase L1 (2-acylglycerophosphoglycerol, n-C18:0) (periplasm), encoded by WP_012487239.1.
- 2 Phosphatidylglycerol (dioctadec-11-enoyl, n-C18:1) <-> Cardiolipin (tetraoctadec-11-enoyl, n-C18:1) + Glycerol in the periplasm. Cardiolipin synthase (periplasmic, n-C18:1), encoded by WP_012486639.1.
- Cardiolipin (tetraoctadec-11-enoyl, n-C18:1) + H2O -> H+ + 1,2-dioctadec-11-enoyl-sn-glycerol 3-phosphate + Phosphatidylglycerol (dioctadec-11-enoyl, n-C18:1) in the periplasm. Cardiolipin hydrolase (periplasm, n-C18:1), no gene assigned.
- H2O + 1,2-dioctadec-11-enoyl-sn-glycerol 3-phosphate -> 1-octadec-11-enoyl-sn-glycerol 3-phosphate + H+ + Octadecenoate (n-C18:1) in the periplasm. Phospholipase A2 (phosphatidate, n-C18:1) (periplasm), encoded by WP_012488309.1.
- 1-octadec-11-enoyl-sn-glycerol 3-phosphate + H2O -> Glycerol 3-phosphate + H+ + Octadecenoate (n-C18:1) in the periplasm. Lysophospholipase L1 (2-acylglycerophosphotidate, n-C18:1) (periplasm), encoded by WP_012487239.1.
- H2O + Phosphatidylglycerol (dioctadec-11-enoyl, n-C18:1) -> 1-Acyl-sn-glycero-3-phosphoglycerol (n-C18:1) + H+ + Octadecenoate (n-C18:1) in the periplasm. Phospholipase A2 (phosphatidylglycerol, n-C18:1) (periplasm), encoded by WP_012488309.1.
- 1-Acyl-sn-glycero-3-phosphoglycerol (n-C18:1) + H2O -> Glycerophosphoglycerol + H+ + Octadecenoate (n-C18:1) in the periplasm. Lysophospholipase L1 (2-acylglycerophosphoglycerol, n-C18:1) (periplasm), encoded by WP_012487239.1.
- H2O + Phosphatidylglycerophosphate (ditetradecanoyl, n-C14:0) -> Phosphatidylglycerol (ditetradecanoyl, n-C14:0) + Phosphate in the periplasm. Phosphatidylglycerol phosphate phosphatase (periplasm, n-C14:0), encoded by WP_012488285.1.
- H2O + Phosphatidylglycerophosphate (ditetradec-7-enoyl, n-C14:1) -> Phosphatidylglycerol (ditetradec-7-enoyl, n-C14:1) + Phosphate in the periplasm. Phosphatidylglycerol phosphate phosphatase (periplasm, n-C14:1), encoded by WP_012488285.1.
- H2O + Phosphatidylglycerophosphate (dihexadecanoyl, n-C16:0) -> Phosphatidylglycerol (dihexadecanoyl, n-C16:0) + Phosphate in the periplasm. Phosphatidylglycerol phosphate phosphatase (periplasm, n-C16:0) (EC 3.1.3.27), encoded by WP_012488285.1.
- H2O + Phosphatidylglycerophosphate (dihexadec-9-enoyl, n-C16:1) -> Phosphatidylglycerol (dihexadec-9-enoyl, n-C16:1) + Phosphate in the periplasm. Phosphatidylglycerol phosphate phosphatase (periplasm, n-C16:1) (EC 3.1.3.27), encoded by WP_012488285.1.
- H2O + Phosphatidylglycerophosphate (dioctadecanoyl, n-C18:0) -> Phosphatidylglycerol (dioctadecanoyl, n-C18:0) + Phosphate in the periplasm. Phosphatidylglycerol phosphate phosphatase (periplasm, n-C18:0) (EC 3.1.3.27), encoded by WP_012488285.1.
- H2O + Phosphatidylglycerophosphate (dioctadec-11-enoyl, n-C18:1) -> Phosphatidylglycerol (dioctadec-11-enoyl, n-C18:1) + Phosphate in the periplasm. Phosphatidylglycerol phosphate phosphatase (periplasm, n-C18:1) (EC 3.1.3.27), encoded by WP_012488285.1.
- H2O + Phosphatidylethanolamine (didodecanoyl, n-C12:0) -> 1-Acyl-sn-glycero-3-phosphoethanolamine (n-C12:0) + Dodecanoate (n-C12:0) + H+ in the periplasm. Phospholipase A2 (phosphatidylethanolamine, n-C12:0) (periplasm), encoded by WP_012488309.1.
- 1-Acyl-sn-glycero-3-phosphoethanolamine (n-C12:0) + H2O -> Dodecanoate (n-C12:0) + Sn-Glycero-3-phosphoethanolamine + H+ in the periplasm. Lysophospholipase L1 (2-acylglycerophosphoethanolamine, n-C12:0) (periplasm), encoded by WP_012487239.1.
- H2O + Phosphatidylethanolamine (ditetradecanoyl, n-C14:0) -> 1-Acyl-sn-glycero-3-phosphoethanolamine (n-C14:0) + H+ + Tetradecanoate (n-C14:0) in the periplasm. Phospholipase A2 (phosphatidylethanolamine, n-C14:0) (periplasm), encoded by WP_012488309.1.
- 1-Acyl-sn-glycero-3-phosphoethanolamine (n-C14:0) + H2O -> Sn-Glycero-3-phosphoethanolamine + H+ + Tetradecanoate (n-C14:0) in the periplasm. Lysophospholipase L1 (2-acylglycerophosphoethanolamine, n-C14:0) (periplasm), encoded by WP_012487239.1.
- H2O + Phosphatidylethanolamine (ditetradec-7-enoyl, n-C14:1) -> 1-Acyl-sn-glycero-3-phosphoethanolamine (n-C14:1) + H+ + Tetradecenoate (n-C14:1) in the periplasm. Phospholipase A2 (phosphatidylethanolamine, n-C14:1) (periplasm), encoded by WP_012488309.1.
- 1-Acyl-sn-glycero-3-phosphoethanolamine (n-C14:1) + H2O -> Sn-Glycero-3-phosphoethanolamine + H+ + Tetradecenoate (n-C14:1) in the periplasm. Lysophospholipase L1 (2-acylglycerophosphoethanolamine, n-C14:1) (periplasm), encoded by WP_012487239.1.
- H2O + Phosphatidylethanolamine (dihexadecanoyl, n-C16:0) -> 1-Acyl-sn-glycero-3-phosphoethanolamine (n-C16:0) + H+ + Hexadecanoate (n-C16:0) in the periplasm. Phospholipase A2 (phosphatidylethanolamine, n-C16:0) (periplasm), encoded by WP_012488309.1.
- 1-Acyl-sn-glycero-3-phosphoethanolamine (n-C16:0) + H2O -> Sn-Glycero-3-phosphoethanolamine + H+ + Hexadecanoate (n-C16:0) in the periplasm. Lysophospholipase L1 (2-acylglycerophosphoethanolamine, n-C16:0) (periplasm), encoded by WP_012487239.1.
- H2O + Phosphatidylethanolamine (dihexadec-9enoyl, n-C16:1) -> 1-Acyl-sn-glycero-3-phosphoethanolamine (n-C16:1) + H+ + Hexadecenoate (n-C16:1) in the periplasm. Phospholipase A2 (phosphatidylethanolamine, n-C16:1) (periplasm), encoded by WP_012488309.1.
- 1-Acyl-sn-glycero-3-phosphoethanolamine (n-C16:1) + H2O -> Sn-Glycero-3-phosphoethanolamine + H+ + Hexadecenoate (n-C16:1) in the periplasm. Lysophospholipase L1 (2-acylglycerophosphoethanolamine, n-C16:1) (periplasm), encoded by WP_012487239.1.
- H2O + Phosphatidylethanolamine (dioctadecanoyl, n-C18:0) -> 1-Acyl-sn-glycero-3-phosphoethanolamine (n-C18:0) + H+ + Octadecanoate (n-C18:0) in the periplasm. Phospholipase A2 (phosphatidylethanolamine, n-C18:0) (periplasm), encoded by WP_012488309.1.
- 1-Acyl-sn-glycero-3-phosphoethanolamine (n-C18:0) + H2O -> Sn-Glycero-3-phosphoethanolamine + H+ + Octadecanoate (n-C18:0) in the periplasm. Lysophospholipase L1 (2-acylglycerophosphoethanolamine, n-C18:0) (periplasm), encoded by WP_012487239.1.
- H2O + Phosphatidylethanolamine (dioctadec-11-enoyl, n-C18:1) -> 1-Acyl-sn-glycero-3-phosphoethanolamine (n-C18:1) + H+ + Octadecenoate (n-C18:1) in the periplasm. Phospholipase A2 (phosphatidylethanolamine, n-C18:1) (periplasm), encoded by WP_012488309.1.
- 1-Acyl-sn-glycero-3-phosphoethanolamine (n-C18:1) + H2O -> Sn-Glycero-3-phosphoethanolamine + H+ + Octadecenoate (n-C18:1) in the periplasm. Lysophospholipase L1 (2-acylglycerophosphoethanolamine, n-C18:1) (periplasm), encoded by WP_012487239.1.

Subsystem: Glycerophospholipid metabolism